cyanide degradation

Organism: Zea mays CML277
Source: MaizeGDB_E2P2_CML277 E2P2 pathway table (computationally predicted pathway/genome database)

Reaction steps:
1. L-cysteine + hydrogen cyanide => hydrogen sulfide + 3-cyano-L-alanine + H+ (EC 4.4.1.9; L-3-CYANOALANINE-SYNTHASE-RXN)
   enzyme: L-3-cyanoalanine synthase, encoded by Zm00024ab090350

Genes (1): Zm00024ab090350

Identifier: P401-PWY
Pathway class: Degradation/Utilization/Assimilation - Other
Linked pathways: 3-cyano-L-alanine -> cyanide detoxification I; hydrogen cyanide -> ethylene biosynthesis I (plants)
Evidence in the reference record: experimental
References: PMID 10889265, 16593463, 5784950

Summary (from the reference record of this pathway):
General background: Cyanide is a byproduct of the biosynthesis of the plant hormone ethylene. The oxidation of the immediate precursor of ethylene, i.e. 1-aminocyclopropane-1-carboxylic acid produces cyanide which is converted to β-cyanoalanine [PMID 16593463] which is channeled towards asparagine biosynthesis (see cyanide detoxification I). β-cyanoalanine has also been found to be an effective defense molecule against a variety of predators [PMID 5784950]. About the pathway: Because of the catalytic activity of β-cyanoalanine synthase cyanide does not accumulate in plants but is metabolized and directed towards the formation of L-asparagine. The enzyme catalyzing the formation of the non-protein amino acid beta-cyanoalanine from cysteine and cyanide, i.e. β-cyanoalanine synthase has been partially purified and characterized in spinach and <Arabidopsis thaliana [PMID 10889265].
